Biotin biosynthesis in Actinoplanes friuliensis DSM 7358

Genome GCF_000494755.1 (Actinomycetota); 7 of 8 orthologous groups present.

- UbiE, Ubiquinone/menaquinone biosynthesis C-methylase UbiE/MenG (COG2226): AFR_RS01690 (WP_238547318.1, 216 aa), AFR_RS03435 (WP_023357910.1, 166 aa), AFR_RS03940 (WP_023358014.1, 227 aa), AFR_RS08570 (WP_023359516.1, 270 aa), AFR_RS09100 (WP_041841942.1, 263 aa), AFR_RS10315 (WP_023360104.1, 243 aa), AFR_RS10550 (WP_023360197.1, 272 aa), AFR_RS11055 (WP_023360394.1, 180 aa), AFR_RS15720 (WP_023361468.1, 212 aa), AFR_RS17005 (WP_023361780.1, 284 aa), AFR_RS20830 (WP_023362776.1, 223 aa), AFR_RS21755 (WP_023362960.1, 250 aa), AFR_RS21995 (WP_023363008.1, 238 aa), AFR_RS22620 (WP_023363154.1, 265 aa), AFR_RS22670 (WP_023363179.1, 251 aa), AFR_RS22905 (WP_023363310.1, 200 aa), AFR_RS23755 (WP_023363579.1, 215 aa), AFR_RS23795 (WP_023363587.1, 355 aa), AFR_RS24590 (WP_023363745.1, 266 aa), AFR_RS24820 (WP_023363791.1, 266 aa), AFR_RS27030 (WP_023364540.1, 281 aa), AFR_RS27415 (WP_023560058.1, 282 aa), AFR_RS27510 (WP_023560078.1, 214 aa), AFR_RS29125 (WP_023560399.1, 267 aa), AFR_RS39235 (WP_041841477.1, 258 aa), AFR_RS39340 (WP_023562417.1, 268 aa), AFR_RS42435 (WP_023563026.1, 237 aa), AFR_RS43470 (WP_148307910.1, 234 aa), AFR_RS43585 (WP_023361119.1, 247 aa), AFR_RS44185 (WP_023561205.1, 273 aa), AFR_RS44570 (WP_063749542.1, 481 aa), AFR_RS45835 (WP_023358043.1, 200 aa), AFR_RS47240 (WP_023359585.1, 283 aa)
- CypX, Cytochrome P450 (COG2124; EC 1.14.14.46): AFR_RS03440 (WP_084297894.1, 403 aa), AFR_RS16815 (WP_023361702.1, 390 aa), AFR_RS17390 (WP_023361932.1, 233 aa), AFR_RS21505 (WP_023362911.1, 401 aa), AFR_RS28130 (WP_023560199.1, 402 aa), AFR_RS28490 (WP_052359490.1, 426 aa), AFR_RS30440 (WP_023560655.1, 394 aa), AFR_RS30710 (WP_041842945.1, 402 aa), AFR_RS32870 (WP_023561139.1, 390 aa), AFR_RS37775 (WP_023562105.1, 445 aa), AFR_RS48100 (WP_023560919.1, 370 aa)
  a C2-C8-saturated long-chain fatty acyl-[ACP] + 2 reduced [flavodoxin] + 3 O2 = 6-carboxyhexanoyl-[ACP] + a fatty aldehyde + 2 oxidized [flavodoxin] + 3 H2O + 3 H(+)
- BioF, 7-keto-8-aminopelargonate synthetase (COG0156; EC 2.3.1.47): AFR_RS17135 (WP_023361831.1, 419 aa), AFR_RS17225 (WP_023361867.1, 409 aa), AFR_RS35140 (WP_023561584.1, 378 aa)
  6-carboxyhexanoyl-[ACP] + L-alanine + H(+) = (8S)-8-amino-7-oxononanoate + holo-[ACP] + CO2
- BioA, Adenosylmethionine-8-amino-7-oxononanoate aminotransferase (COG0161; EC 2.6.1.62): AFR_RS27915 (WP_023560158.1, 455 aa), AFR_RS30755 (WP_052359846.1, 402 aa)
  (8S)-8-amino-7-oxononanoate + S-adenosyl-L-methionine = S-adenosyl-4-methylsulfanyl-2-oxobutanoate + (7R,8S)-7,8-diammoniononanoate
- BioD, Dethiobiotin synthetase (COG0132; EC 6.3.3.3): AFR_RS35145 (WP_041843149.1, 243 aa)
  (7R,8S)-7,8-diammoniononanoate + CO2 + ATP = (4R,5S)-dethiobiotin + ADP + phosphate + 3 H(+)
- BioB, Biotin synthase (COG0502; EC 2.8.1.6): AFR_RS35135 (WP_023561583.1, 331 aa)
  (4R,5S)-dethiobiotin + (sulfur carrier)-SH + 2 reduced [2Fe-2S]-[ferredoxin] + 2 S-adenosyl-L-methionine = (sulfur carrier)-H + biotin + 2 5'-deoxyadenosine + 2 L-methionine + 2 oxidized [2Fe-2S]-[ferredoxin]
- BirA2, Biotin-protein ligase (COG0340; EC 6.3.4.15): AFR_RS39505 (WP_023562451.1, 286 aa)
  biotin + L-lysyl-[protein] + ATP = N(6)-biotinyl-L-lysyl-[protein] + AMP + diphosphate + H(+)
Not found in this genome: BioW (COG1424)
